Organism: Calamus simplicifolius
Source: MapMan bin assignment (PLAZA 5.0)

Genes assigned to this bin (91):
CALSI_Maker00018073, CALSI_Maker00001457, CALSI_Maker00044645, CALSI_Maker00044665, CALSI_Maker00018327, CALSI_Maker00017757, CALSI_Maker00000078, CALSI_Maker00021091, CALSI_Maker00017777, CALSI_Maker00012072, CALSI_Maker00002018, CALSI_Maker00044333, CALSI_Maker00036319, CALSI_Maker00032764, CALSI_Maker00012071, CALSI_Maker00028790, CALSI_Maker00028202, CALSI_Maker00036625, CALSI_Maker00044283, CALSI_Maker00050072, CALSI_Maker00050057, CALSI_Maker00037219, CALSI_Maker00025819, CALSI_Maker00012064, CALSI_Maker00010105,
CALSI_Maker00045124, CALSI_Maker00017774, CALSI_Maker00033643, CALSI_Maker00019773, CALSI_Maker00008882, CALSI_Maker00020070, CALSI_Maker00005050, CALSI_Maker00012066, CALSI_Maker00020409, CALSI_Maker00038071, CALSI_Maker00007877, CALSI_Maker00037215, CALSI_Maker00023670, CALSI_Maker00044636, CALSI_Maker00005531, CALSI_Maker00015909, CALSI_Maker00008884, CALSI_Maker00037204, CALSI_Maker00034324, CALSI_Maker00048590, CALSI_Maker00000036, CALSI_Maker00036264, CALSI_Maker00019775, CALSI_Maker00032744, CALSI_Maker00011608,
CALSI_Maker00004681, CALSI_Maker00015208, CALSI_Maker00014782, CALSI_Maker00029550, CALSI_Maker00047689, CALSI_Maker00017640, CALSI_Maker00019770, CALSI_Maker00027304, CALSI_Maker00018340, CALSI_Maker00044270, CALSI_Maker00045996, CALSI_Maker00044326, CALSI_Maker00000021, CALSI_Maker00033443, CALSI_Maker00034205, CALSI_Maker00015203, CALSI_Maker00002013, CALSI_Maker00021096, CALSI_Maker00016215, CALSI_Maker00022171, CALSI_Maker00019771, CALSI_Maker00011611, CALSI_Maker00027010, CALSI_Maker00009571, CALSI_Maker00044332,
CALSI_Maker00021652, CALSI_Maker00014778, CALSI_Maker00044330, CALSI_Maker00006276, CALSI_Maker00018318, CALSI_Maker00037211, CALSI_Maker00019774, CALSI_Maker00037217, CALSI_Maker00036637, CALSI_Maker00000081, CALSI_Maker00022196, CALSI_Maker00044337, CALSI_Maker00010912, CALSI_Maker00044264, CALSI_Maker00030062, CALSI_Maker00021092

MapMan bin: Enzyme classification > EC_1 oxidoreductases > EC_1.3 oxidoreductase acting on CH-CH group of donor
Identifier: 50.1.3
Parent bin: Enzyme classification > EC_1 oxidoreductases
